EMBL GEMs Brevibacterium linens BS258: Reactions with no subsystem
Organism: Brevibacterium linens BS258
22 reactions and 15 genes.

- Arsenate + Reduced thioredoxin -> Arsenite + H2O + Oxidized thioredoxin in the cytosol. Arsenate reductase (thioredoxin) (EC 1.20.4.4), encoded by WP_082819259.1.
- (S)-3-Hydroxydodecanoyl-CoA <-> H2O + Trans Dodec 2 enoyl CoA in the cytosol. 3 hydroxyacyl CoA dehydratase  3 hydroxydodecanoyl CoA, encoded by WP_062860836.1.
- Reduced FMN + NADP+ -> FMN + H+ + NADPH in the cytosol. NAD(P)H-flavin oxidoreductase (EC 1.5.1.39), encoded by WP_062862328.1.
- Acetoacetyl-CoA + H+ + NADH <-> NAD+ + S 3 Hydroxybutyryl CoA in the cytosol. 3 hydroxyacyl CoA dehydrogenase  acetoacetyl CoA, encoded by WP_039211566.1.
- S 3 Hydroxybutyryl CoA <-> Crotonoyl-CoA + H2O in the cytosol. 3 hydroxyacyl CoA dehydratase  3 hydroxybutanoyl CoA, encoded by WP_062860836.1.
- (S)-2-Acetolactate + H+ + NADPH -> (R)-2,3-Dihydroxy-3-methylbutanoate + NADP+ in the cytosol. Acetohydroxy acid isomeroreductase (EC 1.1.1.86), encoded by WP_039211047.1.
- 3-Oxohexanoyl-CoA + CoA -> Acetyl-CoA + Butanoyl-CoA in the cytosol. 3-ketoacyl-CoA thiolase (EC 2.3.1.9), encoded by WP_062242562.1 or WP_062860827.1.
- Acetoacetyl-CoA + Acetyl-CoA + H2O -> CoA + H+ + Hydroxymethylglutaryl CoA in the cytosol. Hydroxymethylglutaryl CoA synthase (ir) (EC 2.3.3.10), encoded by WP_062860446.1.
- 2 H+ + 2 NADPH + Hydroxymethylglutaryl CoA -> CoA + 2 NADP+ + R Mevalonate in the cytosol. Hydroxymethylglutaryl CoA reductase (ir) (EC 1.1.1.34), encoded by WP_062240256.1 or WP_062860349.1.
- 3-Oxooctanoyl-CoA + CoA -> Acetyl-CoA + Hexanoyl-CoA (n-C6:0CoA) in the cytosol. 3-ketoacyl-CoA thiolase (EC 2.3.1.9), encoded by WP_062242562.1 or WP_062860827.1.
- 3-Oxodecanoyl-CoA + CoA -> Acetyl-CoA + Octanoyl-CoA (n-C8:0CoA) in the cytosol. 3-ketoacyl-CoA thiolase (EC 2.3.1.9), encoded by WP_062242562.1 or WP_062860827.1.
- 3-Oxododecanoyl-CoA + CoA -> Acetyl-CoA + Decanoyl-CoA (n-C10:0CoA) in the cytosol. 3-ketoacyl-CoA thiolase (EC 2.3.1.9), encoded by WP_062242562.1 or WP_062860827.1.
- 3-Oxotetradecanoyl-CoA + CoA -> Acetyl-CoA + Dodecanoyl-CoA (n-C12:0CoA) in the cytosol. 3-ketoacyl-CoA thiolase (EC 2.3.1.9), encoded by WP_062242562.1 or WP_062860827.1.
- 3-Oxohexadecanoyl-CoA + CoA -> Acetyl-CoA + Tetradecanoyl-CoA (n-C14:0CoA) in the cytosol. 3-ketoacyl-CoA thiolase (EC 2.3.1.9), encoded by WP_062242562.1 or WP_062860827.1.
- Nicotinate D-ribonucleotide + Diphosphate <-> H+ + Nicotinate + 5-Phospho-alpha-D-ribose 1-diphosphate in the cytosol. Nicotinate phosphoribosyltransferase, encoded by WP_062861318.1.
- 3-Phospho-D-glycerate <-> D-Glycerate 2-phosphate in the cytosol. Phosphoglycerate mutase (EC 5.4.2.12), encoded by WP_062861583.1.
- D-Glucose 6-phosphate + H2O -> D-Glucose + Phosphate in the cytosol. PPGKr (EC 3.1.3.9), encoded by WP_062861623.1.
- L-Cysteine + H+ + NADPH -> L-Alanine + Hydrogen sulfide + NADP+ in the cytosol. Cysteine lyase (nadph), encoded by WP_064485871.1.
- 0.000215957 10-Formyltetrahydrofolate + 0.497466 L-Alanine + 0.000215957 S-Adenosyl-L-methionine + 0.286451 L-Arginine + 0.233442 L-Asparagine + 0.233442 L-Aspartate + 52.4155 ATP + 0.00504062 Calcium + 0.00504062 Chloride + 0.000557809 CoA + 9.68419e-05 Co2+ + 0.129292 CTP + 0.000686609 Cu2+ + 0.0886878 L-Cysteine + 0.0253397 DATP + 0.0261638 DCTP + 0.0261638 DGTP + 0.0253397 DTTP + 0.000215957 FAD + 0.00650293 Fe2+ + 0.00756142 Fe3+ + 0.254849 L-Glutamine + 0.254849 L-Glutamate + 0.59329 Glycine + 0.208303 GTP + 47.0666 H2O + 0.0917461 L-Histidine + 0.281354 L-Isoleucine + 0.189029 Potassium + 0.436303 L-Leucine + 0.332324 L-Lysine + 0.148832 L-Methionine + 0.00840103 Magnesium + 0.000215957 5,10-Methylenetetrahydrofolate + 0.000669178 Mn2+ + 9.68419e-05 Menaquinol 8 + 0.00177318 NAD+ + 0.000432883 NADP+ + 0.179414 L-Phenylalanine + 0.214074 L-Proline + 0.000215957 Pyridoxal 5'-phosphate + 0.000215957 Riboflavin + 0.208977 L-Serine + 0.004201 Sulfate + 0.000215957 5,6,7,8-Tetrahydrofolate + 0.000215957 Thiamine diphosphate + 0.245675 L-Threonine + 0.0550478 L-Tryptophan + 0.133541 L-Tyrosine + 0.0968419 Undecaprenyl-diphospho-N-acetylmuramoyl-(N-acetylglucosamine)-L-ala-D-glu-meso-2,6-diaminopimeloyl-D-ala-D-ala + 0.139553 UTP + 0.409798 L-Valine + 0.000330231 Zinc -> 52.2462 ADP + 52.2462 H+ + 52.242 Phosphate + 0.749462 Diphosphate in the cytosol. Biomass reaction, no gene assigned.
- H2O + L Cystathionine -> 2-Oxobutanoate + L-Cysteine + Ammonium in the cytosol. Cystathionine g lyase, encoded by WP_062862371.1.
- H2O + L Cystathionine -> L-Homocysteine + Ammonium + Pyruvate in the cytosol. Cystathionine b lyase, encoded by WP_062862371.1.
- L-Homocysteine + L-Serine -> H2O + L Cystathionine in the cytosol. Cystathionine b synthase, no gene assigned.

Genes: WP_082819259.1, WP_064485871.1, WP_062862371.1, WP_062860836.1, WP_062862328.1, WP_039211566.1, WP_062240256.1, WP_062860349.1, WP_062860446.1, WP_039211047.1, WP_062242562.1, WP_062860827.1, WP_062861318.1, WP_062861583.1, WP_062861623.1